One subsystem of EMBL GEMs Nitrosomonas mobilis, a genome-scale metabolic model of Nitrosomonas mobilis: 4 reactions and 4 genes.
The model file names no subsystems; reactions are grouped by the subsystem or pathway that their identifiers have in BiGG, VMH, KEGG or MetaCyc, so a group may be only a fragment of its pathway.

- Dihydroxyacetone phosphate -> Methylglyoxal + Phosphate in the cytosol. Methylglyoxal synthase (EC 4.2.3.3), encoded by WP_090287017.1 (can also be spontaneous).
- H+ + Methylglyoxal + NADPH -> L-Lactaldehyde + NADP+ in the cytosol. L-Lactaldehyde:NADP+ 1-oxidoreductase (EC 1.2.1.49), no gene assigned.
- Reduced glutathione + Methylglyoxal -> (R)-S-Lactoylglutathione in the cytosol. Lactoylglutathione lyase (EC 4.4.1.5), encoded by WP_090284581.1.
- H2O + (R)-S-Lactoylglutathione -> Reduced glutathione + H+ + D-Lactate in the cytosol. Hydroxyacylglutathione hydrolase (EC 3.1.2.6), encoded by WP_090283978.1 or WP_090284870.1.

Genes: WP_090283978.1, WP_090284870.1, WP_090284581.1, WP_090287017.1

Subsystem: Methylglyoxal Metabolism